371142.5 (emmamglass/ProbioticsAndWomensHealth), a genome-scale metabolic model of Sphingobacterium daejeonense: subsystems with one or two reactions
The model file names no subsystems; reactions are grouped by the subsystem or pathway that their identifiers have in BiGG, VMH, KEGG or MetaCyc, so a group may be only a fragment of its pathway.
The model names genes by KEGG entries, such as vct:JV59_32675. These are probably homologs, not this organism's own genes.

1. acetyl-CoA:demethylphosphinothricin N-acetyltransferase, EC 2.3.1.-, 2.3.1.183
   Demethylphosphinothricin + Acetyl-CoA ⇌ N-Adpt + CoA + H+  (cytosol)
   Genes: vct:JV59_32675
2. Phosphonoacetate phosphonohydrolase, EC 3.11.1.2
   Fosfonet + H2O → Phosphate + Acetate + H+  (cytosol)
   Genes: ped:ING2D1G_1557 or sphx:E5675_16840
Subsystem: Phosphonate and phosphinate metabolism

1. Transketolase, Putative, EC 2.2.1.1
   D-fructose-6-phosphate + Glyceraldehyde3-phosphate ⇌ D-Xylulose5-phosphate + D-Erythrose4-phosphate  (cytosol)
   Genes: sdj:NCTC13534_01207 or sdj:NCTC13534_01206
2. Sedoheptulose 1,7-Bisphosphate D-Glyceraldehyde-3-Phosphate-Lyase, EC 4.1.2.-, 4.1.2.13
   D-Erythrose4-phosphate + Glycerone-phosphate ⇌ Sedoheptulose 1,7-bisphosphate  (cytosol)
   Genes: smiz:4412673_02479 or smiz:4412673_01875
Subsystem: Carbon fixation in photosynthetic organisms

1. R05506, EC 2.3.1.-, 2.3.1.16
   Benzoyl acetyl-CoA + CoA ⇌ Benzoyl-CoA + Acetyl-CoA  (cytosol)
   Genes: sht:KO02_15995 or sdj:NCTC13534_04903
Subsystem: Ethylbenzene degradation

1. Udp-N-Acetyl-D-Glucosamine:Undecaprenyl-Phosphate N-Acetyl-D-Glucosamine Phosphotransferase, EC 2.7.8.33
   Undecaprenylphosphate + UDP-N-acetylglucosamine ⇌ UMP + Undecaprenyl diphospho N-acetyl-glucosamine  (cytosol)
   Genes: ffa:FFWV33_16615 or gur:Gura_3046 or smiz:4412673_03816 or sdj:NCTC13534_03421
Subsystem: enterobacterial common antigen biosynthesis

1. GDPmannose:dolichyl-phosphate O-beta-D-mannosyltransferase, EC 2.4.1.83
   Dolichyl phosphate + H+ + GDP-mannose ⇌ Dolichyl phosphate D-mannose + GDP  (cytosol)
   Genes: nii:Nit79A3_3146 or sdj:NCTC13534_03168 or mvc:MSVAZ_1468 or dou:BMF77_01491
Subsystem: N-Glycan biosynthesis

1. octanoyl-[acp]:protein N6-octanoyltransferase, EC 2.3.1.181
   Apoprotein + Octanoyl-ACP ⇌ Protein N6-(octanoyl)lysine + H+ + ACP  (cytosol)
   Genes: pcre:NCTC12858_00622 or sdj:NCTC13534_00345 or bdo:EL88_08185
Subsystem: Lipoic acid metabolism

1. Pyruvate Dehydrogenase, EC 1.2.1.-, 1.2.1.M10, 1.2.4.1
   NAD + CoA + Pyruvate ⇌ NADH + CO2 + Acetyl-CoA  (cytosol)
   Genes: smiz:4412673_00640 or efal:FH779_05780 or sdj:NCTC13534_00712 or efal:FH779_05795 or smiz:4412673_03391 or sdj:NCTC13534_05580 or smiz:4412673_03390
Subsystem: pyruvate fermentation to acetate and lactate I

1. 2-Oxoglutarate dehydrogenase complex, EC 1.2.1.M9, 1.2.4.2, 1.8.1.4
   NAD + CoA + 2-Oxoglutarate ⇌ NADH + CO2 + Succinyl-CoA  (cytosol)
   Genes: smiz:4412673_00640 or efal:FH779_05780 or sdj:NCTC13534_00712 or sdj:NCTC13534_04185 or efal:FH779_05795 or sdj:NCTC13534_04427 or sdj:NCTC13534_04184
Subsystem: superpathway of cytosolic glycolysis (plants), pyruvate dehydrogenase and TCA cycle

1. FMNH2:NAD+ oxidoreductase, EC 1.5.1.-, 1.5.1.29, 1.5.1.39
   FMNH2 + NAD ⇌ FMN + NADH + H+  (cytosol)
   Genes: lamy:B1745_06615 or ljf:FI9785_1677
2. FMN reductase, EC 1.5.1.-, 1.5.1.29, 1.5.1.38
   NADPH + FMN + H+ ⇌ NADP + FMNH2  (cytosol)
   Genes: arh:AHiyo8_35660 or and:GRQ40_14265 or hoh:Hoch_2460
Subsystem: Butirosin and neomycin biosynthesis

1. N-(6-Aminohexanoyl)-6-aminohexanoate amidohydrolase, EC 3.5.1.46
   N-(6-Aminohexanoyl)-6-aminohexanoate + H2O ⇌ 2 Epsilcapramine  (cytosol)
   Genes: arr:ARUE_c40930
Subsystem: nylon-6 oligomer degradation

1. 3-Ketolactose Hydrolase, EC 3.2.1.23
   3-Ketolactose + H2O ⇌ 3-Keto-beta-D-galactose + beta-D-Glucose  (cytosol)
   Genes: pbu:L21SP3_00392 or tsc:TSC_c19250 or lrs:PX52LOC_03356 or alus:STSP2_02529 or vbh:CMV30_05015 or smiz:4412673_00573
Subsystem: lactose degradation II

1. ATP:molybdopterin adenylyltransferase, EC 2.7.7.75
   Molybdopterin + ATP ⇌ 5'-O-{[({[(5aR,8R,9aR)-2-amino-4-oxo-6-sulfanyl-7-sulfido-3,5,5a,8,9a,10-hexahydro-4H-pyrano[3,2-g]pteridin-8-yl]methoxy}phosphinato)oxy]phosphinato}adenosine + PPi  (cytosol)
   Genes: bbay:A4V04_07180
2. Adenylyl-Molybdopterin:Molybdate Molybdate Transferase (Amp-Forming), EC 2.10.1.1
   Molybdate + H+ + 5'-O-{[({[(5aR,8R,9aR)-2-amino-4-oxo-6-sulfanyl-7-sulfido-3,5,5a,8,9a,10-hexahydro-4H-pyrano[3,2-g]pteridin-8-yl]methoxy}phosphinato)oxy]phosphinato}adenosine ⇌ Mo-molybdopterin + H2O + AMP  (cytosol)
   Genes: aai:AARI_04680 or iva:Isova_2221 or sdj:NCTC13534_02345
Subsystem: molybdenum cofactor biosynthesis

1. D-Arabinose-5-Phosphate Aldose-Ketose-Isomerase, EC 5.3.1.13
   D-Ribulose5-phosphate ⇌ D-Arabinose5-phosphate  (cytosol)
   Genes: smiz:4412673_02171
Subsystem: superpathway of (Kdo)2-lipid A biosynthesis

1. Propionate--Coa Ligase, EC 6.2.1.1, 6.2.1.17
   ATP + CoA + Propionate → PPi + AMP + H+ + Propionyl-CoA  (cytosol)
   Genes: sdj:NCTC13534_00607
Subsystem: beta-alanine biosynthesis II

1. 4-Hydroxy-2-Oxo-Heptandioate Succinate Semialdehyde-Lyase (Pyruvate-Forming), EC 4.1.2.-, 4.1.2.52
   4-Hydroxy-2-ketopimelate ⇌ Pyruvate + 4-Oxobutanoate  (cytosol)
   Genes: sdj:NCTC13534_02133 or dfe:Dfer_1896
Subsystem: 4-hydroxyphenylacetate degradation

1. Penicillin amidohydrolase, EC 3.5.1.11
   Penam + H2O ⇌ 6-Aminopenicillanate + Carboxylic acid  (cytosol)
   Genes: talb:FTW19_10555
Subsystem: Penicillin and cephalosporin biosynthesis

1. 4-amino-5-aminomethyl-2-methylpyrimidine aminohydrolase, EC 3.5.99.2
   NH3 + Toxopyrimidine → (4-amino-2-methylpyrimidin-5-yl)methanaminium + H2O + H+  (cytosol)
   Genes: sdj:NCTC13534_03798
Subsystem: base-degraded thiamine salvage

1. R09354
   Plicamycin → 4'-keto-mithramycin + 2 H+  (cytosol)
   Genes: ag:CAK50787
2. rxn04527
   (S)-DNPA + 2 H+ ⇌ 5-Deoxodihydrokalafungin  (cytosol)
   Genes: sdv:BN159_2506
Subsystem: Biosynthesis of type II polyketide products

1. 2-Isopropylmalate Synthase, EC 2.3.3.13, 4.1.3.12
   3-Methyl-2-oxobutanoate + H2O + Acetyl-CoA → 2-Isopropylmalate + CoA + H+  (cytosol)
   Genes: rim:ROI_02210
2. L-Isoleucine:NAD+ oxidoreductase(deaminating), EC 1.4.1.9
   L-Isoleucine + H2O + NAD ⇌ 3MOP + NADH + NH3 + H+  (cytosol)
   Genes: smiz:4412673_02913
Subsystem: Valine, leucine and isoleucine biosynthesis

1. Carbonic acid hydro-lyase, EC 4.2.1.1
   H+ + H2CO3 ⇌ H2O + CO2  (cytosol)
   Genes: scn:Solca_1877 or alg:AQULUS_11450 or smiz:4412673_03485
Subsystem: cyanate degradation

1. R09259
   3,5,7,9,11,13,15-Heptaoxo-hexadecanoyl-[acp] ⇌ 7,9,12-Octaketide intermediate 1  (cytosol)
   Genes: kphy:AOZ06_32105
Subsystem: Biosynthesis of type II polyketide backbone

1. ALAR, EC 5.1.1.1
   L-Alanine ⇌ D-Alanine  (cytosol)
   Genes: aps:CFPG_122
2. ALAALAr, EC 6.3.2.4
   ATP + 2 D-Alanine → ADP + Phosphate + H+ + Ala-Ala  (cytosol)
   Genes: sdj:NCTC13534_04330 or hhy:Halhy_2387
Subsystem: D-Alanine metabolism

1. 3-Hydroxy-9,10-Secoandrosta-1,3,5(10)-Triene-9,17-Dione,Fmnh2:Oxygen Oxidoreductase, EC 1.14.14.12
   3-HSA + O2 + FMNH2 → 3,4-Dihydroxy-9,10-secoandrosta-1,3,5(10)-triene-9,17-dione + H2O + FMN  (cytosol)
   Genes: sfi:SFUL_3997 or tsa:AciPR4_0442
Subsystem: Steroid degradation

1. Itaconate--CoA ligase (ADP-forming), EC 6.2.1.5
   Itaconate + ATP + CoA ⇌ Itaconyl-CoA + ADP + Phosphate  (cytosol)
   Genes: smiz:4412673_03309 or smiz:4412673_03156
Subsystem: C5-Branched dibasic acid metabolism

1. Gallate:oxygen 3,4-oxidoreductase (decyclizing), EC 1.13.11.3
   Gallate + O2 → 2-Pyrone-4,6-dicarboxylate + H2O + H+  (cytosol)
   Genes: sdj:NCTC13534_01028 or carh:EGY05_06800
Subsystem: gallate degradation II

1. dTDP-4-amino-4,6-dideoxy-D-glucose:2-oxoglutarate aminotransferase, EC 2.6.1.33
   dTDP-4-amino-4,6-dideoxy-D-glucose + 2-Oxoglutarate ⇌ L-Glutamate + dTDP-4-oxo-6-deoxy-D-glucose  (cytosol)
   Genes: esh:C1N69_14925
Subsystem: Polyketide sugar unit biosynthesis

1. L-Lysine:2-oxoglutarate 6-aminotransferase, EC 2.6.1.36
   2-Oxoglutarate + L-Lysine ⇌ 2-Aminoadipate 6-semialdehyde + L-Glutamate  (cytosol)
   Genes: smiz:4412673_03435
Subsystem: L-lysine degradation VI

1. Plasmenylethanolamine ethanolamine phosphohydrolase, EC 3.1.4.3
   Plasmenylethanolamine + H2O ⇌ 1-Alkenyl-2-acylglycerol + H+ + Phosphoethanolamine  (cytosol)
   Genes: sdj:NCTC13534_02679
2. R07385, EC 3.1.4.4
   H2O + Plasmenylethanolamine ⇌ 2-Acyl-1-(1-alkenyl)-sn-glycero-3-phosphate + H+ + Aminoethanol  (cytosol)
   Genes: dex:HWD60_04795 or fsi:Flexsi_0525
Subsystem: Ether lipid metabolism

1. 2,4'-dihydroxyacetophenone oxidoreductase (C-C-bond-cleaving), EC 1.13.11.41
   Resacetophenone + O2 → Formate + 2 H+ + 4-Hydroxybenzoate  (cytosol)
   Genes: sus:Acid_5716
Subsystem: Bisphenol degradation

1. Alcohol:Nad+ Oxidoreductase, EC 1.1.1.1
   (2-Naphthyl)methanol + NAD ⇌ 2-Naphthaldehyde + NADH + H+  (cytosol)
   Genes: lfu:HR49_11570 or cmr:Cycma_4111 or brl:BZG35_12830 or sca:SCA_2269 or nax:HC341_07515
2. 1-Hydroxymethylnaphthalene:Nad+ Oxidoreductase, EC 1.1.1.1
   1-Naphthalenemethanol + NAD ⇌ 1-Naphthaldehyde + NADH + H+  (cytosol)
   Genes: lfu:HR49_11570 or cmr:Cycma_4111 or brl:BZG35_12830 or sca:SCA_2269 or nax:HC341_07515
Subsystem: Naphthalene degradation

1. Retinol Dehydrogenase, EC 1.1.1.1, 1.1.1.105
   Retinol + NAD ⇌ Retinal + NADH + H+  (cytosol)
   Genes: lfu:HR49_11570 or cmr:Cycma_4111 or brl:BZG35_12830 or sca:SCA_2269 or nax:HC341_07515
Subsystem: Retinol metabolism

1. (S)-3-Hydroxybutanoyl-CoA:NADP+ oxidoreductase, EC 1.1.1.157, 1.1.1.36
   3-Hydroxybutanoyl-CoA + NADP ⇌ NADPH + H+ + Acetoacetyl-CoA  (cytosol)
   Genes: nso:NIASO_15645 or nso:NIASO_15570
Subsystem: acetyl-CoA fermentation to butanoate II

1. Crotonyl-Coa Reductase (Nad+), EC 1.3.1.44, 1.3.8.1
   NAD + Butyryl-CoA ⇌ NADH + H+ + Crotonyl-CoA  (cytosol)
   Genes: smiz:4412673_02032
2. glutarate-semialdehyde:NAD+ oxidoreductase, EC 1.2.1.20
   5-Oxopentanoate + H2O + NAD ⇌ Glutarate + NADH + 2 H+  (cytosol)
   Genes: smiz:4412673_00859
Subsystem: Lysine degradation

1. R05677
   N-Acetylpuromycin + H2O ⇌ Puromycin + Acetate  (cytosol)
   Genes: ag:CAA63158
Subsystem: Puromycin biosynthesis

1. N-Acetyl-D-galactosaminyl-(N-acetylneuraminyl)-D-galactosyl-D- glucosylceramide N-acetylhexosaminohydrolase, EC 3.2.1.52
   GM2 + H2O ⇌ N-Acetyl-beta-D-galactosamine + GM3  (cytosol)
   Genes: fsn:GS03_01016 or gdj:Gdia_1396 or sdj:NCTC13534_05019 or smiz:4412673_03419 or psei:GCE65_03260 or fbe:FF125_09250
Subsystem: Glycosphingolipid biosynthesis - ganglio series

1. (5-L-Glutamyl)-Peptide:Taurine 5-Glutamyltransferase, EC 2.3.2.2
   Taurine + (5-L-Glutamyl)-peptide ⇌ 5-Glutamyl-taurine + Peptide  (cytosol)
   Genes: sdj:NCTC13534_04983
2. Acetate Kinase (Ec:2.7.2.1), EC 2.7.2.15
   ATP + Acetate ⇌ ADP + Acetylphosphate  (cytosol)
   Genes: achr:C2U31_11105
Subsystem: Taurine and hypotaurine metabolism

1. Cmp-3-Deoxy-D-Manno-Oct-2-Ulosonate:(Kdo)2-Lipid Iva 3-Deoxy-D-Manno-Oct-2-Ulosonate Transferase [(2->8) Glycosidic Bond-Forming], EC 2.4.99.14
   CMP-KDO + kdo2-lipid iva ⇌ Kdo3-lipid IVA + CMP + H+  (cytosol)
   Genes: sdj:NCTC13534_05146
Subsystem: Kdo transfer to lipid IVA III (Chlamydia)

1. S-Methyl-5'-Thioadenosine Amidohydrolase, EC 3.5.4.31
   H2O + H+ + 5-Methylthioadenosine ⇌ 5'-Deoxy-5'-methylthioinosine + NH3  (cytosol)
   Genes: emx:FKV68_23685
Subsystem: S-methyl-5'-thioadenosine degradation III

1. O3-Acetyl-L-serine acetate-lyase (adding hydrogen sulfide), EC 2.5.1.47
   O-Acetyl-L-serine + Selenide ⇌ Acetate + Selenocysteine  (cytosol)
   Genes: pfla:Pflav_073950
Subsystem: superpathway of seleno-compound metabolism

1. rxn41427_c, EC 2.8.1.m
   2 Reduced-ferredoxins + 3 H+ + H2S + L-Aspartate4-semialdehyde ⇌ 2 Oxidized-ferredoxins + H2O + Homocysteine  (cytosol)
Subsystem: L-methionine biosynthesis IV (archaea)

1. L-Aspartate-4-Semialdehyde Hydro-Lyase (Adding Pyruvate And Cyclizing), EC 4.2.1.52
   Pyruvate + L-Aspartate4-semialdehyde → Dihydrodipicolinate + 2 H2O + H+  (cytosol)
Subsystem: L-lysine biosynthesis I

1. RXN-9458.ce
   2 Fe2+ [extracellular] ⇌ 2 Fe2+ [cytosol]
Subsystem: iron reduction and absorption

1. Acyl-Coa:Sn-Glycerol-3-Phosphate 1-O-Acyltransferase, EC 2.3.1.15
   Glycerol-3-phosphate + strcoa ⇌ CoA + 1-octadecanoyl-sn-glycerol 3-phosphate  (cytosol)
Subsystem: superpathway of phospholipid biosynthesis I (bacteria)

1. R09996
   2 NO ⇌ O2 + N2  (cytosol)
Subsystem: nitrite-dependent anaerobic methane oxidation